# ABC transporters - Finegoldia magna
KEGG pathway fma02010
Organism: Finegoldia magna (Prokaryotes > Bacteria > other Bacillota > Finegoldia)
Derived from the reference map by orthology, which does not show that the pathway is active here.
Class: Environmental Information Processing > Membrane transport

The ATP-binding cassette (ABC) transporters form one of the largest known protein families, and are widespread in bacteria, archaea, and eukaryotes. They couple ATP hydrolysis to active transport of a wide variety of substrates such as ions, sugars, lipids, sterols, peptides, proteins, and drugs. The structure of a prokaryotic ABC transporter usually consists of three components; typically two integral membrane proteins each having six transmembrane segments, two peripheral proteins that bind and hydrolyze ATP, and a periplasmic (or lipoprotein) substrate-binding protein. Many of the genes for the three components form operons as in fact observed in many bacterial and archaeal genomes. On the other hand, in a typical eukaryotic ABC transporter, the membrane spanning protein and the ATP-binding protein are fused, forming a multi-domain protein with the membrane-spanning domain (MSD) and the nucleotide-binding domain (NBD).

Interactions and regulation (reference wiring, genes placed by orthology):
* Orthophosphate is linked to the complex of FMG_0122 [pstB]/FMG_0593 [pstB] + FMG_0121 [pstA]/FMG_0594 [pstA] + FMG_0120 [pstC]/FMG_0595 [pstC] + FMG_0119 [pstS]/FMG_0596 [pstS] (relation type not given).
* Spermidine/Putrescine is linked to the complex of FMG_0563 [potA] + FMG_0564 [potB] + FMG_0565 [potC] + FMG_0566 [potD] (relation type not given).
* Molybdate is linked to the complex of FMG_0651 [modC] + FMG_0650 [modB] + FMG_0649 [modA] (relation type not given).
* Maltose/Maltodextrin is linked to FMG_0138 [msmX]/FMG_0252 [msmX] (relation type not given).
* Galactose oligosaccharide/Cyclomaltodextrin/Maltodextrin is linked to FMG_0138 [msmX]/FMG_0252 [msmX] (relation type not given).
* L-Lysine is linked to the complex of FMG_1111 [lysY] + FMG_1112 [lysX1] (relation type not given).
* Bacitracin is linked to the complex of FMG_1062 [braD] + FMG_1061 [braE] (relation type not given).
* Melibiose/Raffinose/Isomaltotriose is linked to FMG_0138 [msmX]/FMG_0252 [msmX] (relation type not given).
* Mannitol/D-Sorbitol is linked to FMG_0138 [msmX]/FMG_0252 [msmX] (relation type not given).
* D-Methionine is linked to the complex of FMG_1314 [metN] + FMG_1313 [metI] + FMG_1312 [metQ] (relation type not given).
* Sucrose/Maltose/alpha,alpha-Trehalose is linked to FMG_0138 [msmX]/FMG_0252 [msmX] (relation type not given).
* Oligopeptide is linked to the complex of FMG_1247 [oppF] + FMG_1248 [oppD] + FMG_1249 [oppC] + FMG_1250 [oppB] + FMG_1251 [oppA] (relation type not given).
* Cellobiose is linked to FMG_0138 [msmX]/FMG_0252 [msmX] (relation type not given).
* alpha-1,5-L-Arabinobiose/alpha-1,5-L-Arabinotriose/alpha-1,5-L-Arabinotetraose is linked to FMG_0138 [msmX]/FMG_0252 [msmX] (relation type not given).
* Chitobiose is linked to FMG_0138 [msmX]/FMG_0252 [msmX] (relation type not given).
* D-Glucose/D-Mannose is linked to FMG_0138 [msmX]/FMG_0252 [msmX] (relation type not given).
* Adenosine/Inosine/Uridine is linked to the complex of FMG_1013 [bmpA] + FMG_1010 [nupC] + FMG_1012 [nupA] + FMG_1011 [nupB] (relation type not given).
* Zinc cation is linked to the complex of FMG_0024 [znuC]/FMG_0226 [znuC]/FMG_0908 [znuC] + FMG_0025 [znuB]/FMG_0227 [znuB]/FMG_0907 [znuB] + FMG_0023 [znuA] group (FMG_0023 [znuA], FMG_0224 [znuA], FMG_0225 [znuA], FMG_0909 [znuA]) (relation type not given).
* Biotin is linked to FMG_1143 [bioY] (relation type not given).
* Biotin is linked to the complex of FMG_0939 [ecfT] group (FMG_0939 [ecfT], FMG_1114 [ecfT], FMG_1399 [ecfT], FMG_1415 [ecfT], FMG_1445 [ecfT]) + FMG_1116 [ecfA1]/FMG_1444 [ecfA1] + FMG_1143 [bioY] + FMG_1115 [ecfA2]/FMG_1443 [ecfA2] (relation type not given).

Genes:
* FMG_0649: molybdate ABC transporter substrate-binding protein [K02020]
* FMG_0650: molybdate ABC transporter permease protein [K02018]
* FMG_0651: ABC transporter ATP-binding protein [K02017; EC 7.3.2.5]
* FMG_0566: spermidine/putrescine ABC transporter ATP-binding protein [K11069]
* FMG_0565: spermidine/putrescine ABC transporter permease protein [K11070]
* FMG_0564: spermidine/putrescine ABC transporter permease protein [K11071]
* FMG_0563: spermidine/putrescine ABC transporter ATP-binding protein [K11072; EC 7.6.2.11]
* FMG_0138: sugar ABC transporter ATP-binding protein [K10112; EC 7.5.2.-]
* FMG_0252: sugar ABC transportor ATP-binding protein [K10112; EC 7.5.2.-]
* FMG_1013: ribose/galactoside ABC transporter substrate-binding protein [K07335]
* FMG_1011: ribose/galactoside ABC transporter permease protein [K23535]
* FMG_1010: ribose/galactoside ABC transporter permease protein [K23536]
* FMG_1012: ribose/galactoside ABC transporter ATP-binding protein [K23537]
* FMG_0119: putative phosphate ABC transporter substrate-binding protein [K02040]
* FMG_0596: phosphate ABC transporter substrate-binding protein [K02040]
* FMG_0120: phosphate ABC transporter permease protein [K02037]
* FMG_0595: phosphate ABC transporter permease protein [K02037]
* FMG_0121: phosphate ABC transporter permease protein [K02038]
* FMG_0594: phosphate ABC transporter permease protein [K02038]
* FMG_0122: phosphate ABC transporter ATP-binding protein [K02036; EC 7.3.2.1]
* FMG_0593: phosphate ABC transporter ATP-binding protein [K02036; EC 7.3.2.1]
* FMG_1112: amino acid ABC transporter permease protein [K17073]
* FMG_1111: amino acid ABC transporter ATP-binding protein [K17076]
* FMG_1312: oligopeptide/amino acid ABC transporter substrate-binding protein [K02073]
* FMG_1313: oligopeptide/amino acid ABC transporter permease protein [K02072]
* FMG_1314: oligopeptide/amino acid ABC transporter ATP-binding protein [K02071]
* FMG_1251: oligopeptide ABC transporter substrate-binding protein [K15580]
* FMG_1250: oligopeptide ABC transporter permease protein [K15581]
* FMG_1249: oligopeptide ABC transporter permease protein [K15582]
* FMG_1248: oligopeptide ABC transporter ATP-binding protein [K15583]
* FMG_1247: oligopeptide ABC transporter ATP-binding protein [K10823]
* FMG_0023: putative zinc ABC transporter substrate-binding protein [K09815]
* FMG_0224: putative zinc-binding lipoprotein [K09815]
* FMG_0225: zinc ABC transporter substrate-binding protein [K09815]
* FMG_0909: zinc ABC transporter substrate-binding protein [K09815]
* FMG_0025: putative zinc ABC transporter permease protein [K09816]
* FMG_0227: zinc ABC transporter permease protein [K09816]
* FMG_0907: zinc ABC transporter permease protein [K09816]
* FMG_0024: putative zinc ABC transporter ATP-binding protein [K09817; EC 7.2.2.20]
* FMG_0226: zinc ABC transporter ATP-binding protein [K09817; EC 7.2.2.20]
* FMG_0908: zinc ABC transporter ATP-binding protein [K09817; EC 7.2.2.20]
* FMG_1143: biotin synthase [K03523]
* FMG_0939: ABC transporter permease protein [K16785]
* FMG_1114: cobalt ABC transporter permease protein [K16785]
* FMG_1399: ABC transporter permease protein [K16785]
* FMG_1415: ABC transporter permease protein [K16785]
* FMG_1445: cobalt ABC transporter permease protein [K16785]
* FMG_1116: cobalt ABC transporter ATP-binding protein [K16786; EC 7.-.-.-]
* FMG_1444: cobalt ABC transporter ATP-binding protein [K16786; EC 7.-.-.-]
* FMG_1115: cobalt ABC transporter ATP-binding protein [K16787; EC 7.-.-.-]
* FMG_1443: cobalt ABC transporter ATP-binding protein [K16787; EC 7.-.-.-]
* FMG_1407: putative membrane protein [K20460]
* FMG_1406: putative membrane protein [K20461]
* FMG_1408: ABC transporter ATP-binding protein [K20459]
* FMG_1061: ABC transporter permease protein [K19084]
* FMG_1062: ABC transporter ATP-binding protein [K19083]
* FMG_1184: cell division protein [K09811]
* FMG_1185: cell-division ATP-binding protein [K09812]
* FMG_0937: multidrug ABC transporter [K14698; EC 7.-.-.-]
* FMG_0979: multidrug ABC transporter [K14698; EC 7.-.-.-]
* FMG_1403: multidrug ABC transporter [K14698; EC 7.-.-.-]
* FMG_1412: multidrug ABC transporter [K14698; EC 7.-.-.-]
* FMG_0936: multidrug ABC transporter [K14699; EC 7.-.-.-]
* FMG_0978: multidrug ABC transporter [K14699; EC 7.-.-.-]
* FMG_1402: multidrug ABC transporter [K14699; EC 7.-.-.-]
* FMG_1411: multidrug ABC transporter [K14699; EC 7.-.-.-]
* FMG_0199: putative multidrug ABC transporter ATP-binding protein [K18889]
* FMG_0692: multidrug ABC transporter [K18889]
* FMG_0200: putative multidrug ABC transporter ATP-binding protein [K18890]
* FMG_0693: multidrug ABC transporter [K18890]
* FMG_1426: multidrug ABC transporter [K18887]
* FMG_1425: multidrug ABC transporter [K18888]
* FMG_1266: multidrug ABC transporter [K20344]
* FMG_1396: macrolide ABC transporter ATP-binding protein [K18231]
